Prostaglandin biosynthesis in Oryzias sinensis

Class: Lipid metabolism. Proteins placed by automatic annotation (unreviewed entries).

Member: prostaglandin-E synthase (EC 5.3.99.3). Genes: ENSOSIG00000001689.1 (A0A8C7WSM2)
  prostaglandin H2 = prostaglandin E2 [RHEA:12893]
  prostaglandin H2 = (12S)-hydroxy-(5Z,8E,10E)-heptadecatrienoate + malonaldehyde [RHEA:48644]
Member. Genes: ENSOSIG00000000959.1 (A0A8C7WQP7)
  (9Z,12Z)-octadecadienoate + AH2 + O2 = (9R)-hydroxy-(10E,12Z)-octadecadienoate + A + H2O [RHEA:75447]
  (9Z,12Z)-octadecadienoate + AH2 + O2 = (13S)-hydroxy-(9Z,11E)-octadecadienoate + A + H2O [RHEA:75451]
  (9Z,12Z)-octadecadienoate + AH2 + O2 = (13R)-hydroxy-(9Z,11E)-octadecadienoate + A + H2O [RHEA:75455]
  (9Z,12Z)-octadecadienoate + AH2 + O2 = (9S)-hydroxy-(10E,12Z)-octadecadienoate + A + H2O [RHEA:75459]
Member. Genes: ENSOSIG00000000959.1 (A0A8C7WQR5), ENSOSIG00000010877.1 (A0A8C7Y5L7), ENSOSIG00000017867.1 (A0A8C7ZAZ8)
  (9Z,12Z)-octadecadienoate + AH2 + O2 = (9R)-hydroxy-(10E,12Z)-octadecadienoate + A + H2O [RHEA:75447]
  (9Z,12Z)-octadecadienoate + AH2 + O2 = (9S)-hydroxy-(10E,12Z)-octadecadienoate + A + H2O [RHEA:75459]
  (9Z,12Z)-octadecadienoate + AH2 + O2 = (13S)-hydroxy-(9Z,11E)-octadecadienoate + A + H2O [RHEA:75451]
  (9Z,12Z)-octadecadienoate + AH2 + O2 = (13R)-hydroxy-(9Z,11E)-octadecadienoate + A + H2O [RHEA:75455]
Member. Genes: ENSOSIG00000000959.1 (A0A8C7WQH6), ENSOSIG00000010877.1 (A0A8C7Y5E6), ENSOSIG00000017867.1 (A0A8C7Z9K8)
  (9Z,12Z)-octadecadienoate + AH2 + O2 = (13S)-hydroxy-(9Z,11E)-octadecadienoate + A + H2O [RHEA:75451]
  (9Z,12Z)-octadecadienoate + AH2 + O2 = (13R)-hydroxy-(9Z,11E)-octadecadienoate + A + H2O [RHEA:75455]
  (9Z,12Z)-octadecadienoate + AH2 + O2 = (9R)-hydroxy-(10E,12Z)-octadecadienoate + A + H2O [RHEA:75447]
  (9Z,12Z)-octadecadienoate + AH2 + O2 = (9S)-hydroxy-(10E,12Z)-octadecadienoate + A + H2O [RHEA:75459]
Member. Genes: ENSOSIG00000000959.1 (A0A8C7WQF9), ENSOSIG00000017867.1 (A0A8C7Z723)
  (9Z,12Z)-octadecadienoate + AH2 + O2 = (13S)-hydroxy-(9Z,11E)-octadecadienoate + A + H2O [RHEA:75451]
  (9Z,12Z)-octadecadienoate + AH2 + O2 = (13R)-hydroxy-(9Z,11E)-octadecadienoate + A + H2O [RHEA:75455]
  (9Z,12Z)-octadecadienoate + AH2 + O2 = (9S)-hydroxy-(10E,12Z)-octadecadienoate + A + H2O [RHEA:75459]
  (9Z,12Z)-octadecadienoate + AH2 + O2 = (9R)-hydroxy-(10E,12Z)-octadecadienoate + A + H2O [RHEA:75447]
Member. Genes: ENSOSIG00000000959.1 (A0A8C7WQK2), ENSOSIG00000017867.1 (A0A8C7Z5D9)
  (9Z,12Z)-octadecadienoate + AH2 + O2 = (9S)-hydroxy-(10E,12Z)-octadecadienoate + A + H2O [RHEA:75459]
  (9Z,12Z)-octadecadienoate + AH2 + O2 = (9R)-hydroxy-(10E,12Z)-octadecadienoate + A + H2O [RHEA:75447]
  (9Z,12Z)-octadecadienoate + AH2 + O2 = (13S)-hydroxy-(9Z,11E)-octadecadienoate + A + H2O [RHEA:75451]
  (9Z,12Z)-octadecadienoate + AH2 + O2 = (13R)-hydroxy-(9Z,11E)-octadecadienoate + A + H2O [RHEA:75455]
Member. Genes: ENSOSIG00000010877.1 (A0A8C7Y5M2)
  (9Z,12Z)-octadecadienoate + AH2 + O2 = (9S)-hydroxy-(10E,12Z)-octadecadienoate + A + H2O [RHEA:75459]
  (9Z,12Z)-octadecadienoate + AH2 + O2 = (13S)-hydroxy-(9Z,11E)-octadecadienoate + A + H2O [RHEA:75451]
  (9Z,12Z)-octadecadienoate + AH2 + O2 = (13R)-hydroxy-(9Z,11E)-octadecadienoate + A + H2O [RHEA:75455]
  (9Z,12Z)-octadecadienoate + AH2 + O2 = (9R)-hydroxy-(10E,12Z)-octadecadienoate + A + H2O [RHEA:75447]
Other members. Genes: ENSOSIG00000010877.1 (A0A8C8DR12)
